Sulfur metabolism in Tepidibacillus decaturensis Z9
Subsystem of EMBL GEMs Tepidibacillus decaturensis Z9, a genome-scale metabolic model of Tepidibacillus decaturensis Z9. It holds 3 reactions.
The model file names no subsystems; reactions are grouped by the subsystem or pathway that their identifiers have in BiGG, VMH, KEGG or MetaCyc, so a group may be only a fragment of its pathway.

1. PAPSSH, EC 3.6.2.2
   H2O + 3'-Phosphoadenylyl sulfate => 2 H+ + Adenosine 3',5'-bisphosphate + Sulfate  (cytosol)

2. Sulfite reductase (menaquinol) periplasmic
   3 Menaquinol 8 [cytosol] + 2 H+ [periplasm] + Sulfite [periplasm] => 3 Menaquinone 8 [cytosol] + 3 H2O [periplasm] + Hydrogen sulfide [periplasm]

3. Sulfite reductase (NADPH2), EC 1.8.1.2
   5 H+ + 3 NADPH + Sulfite => 3 H2O + Hydrogen sulfide + 3 NADP+  (cytosol)